# RNA processing > RNA splicing > spliceosome-associated non-snRNP MOS4-associated complex (MAC) > core components > MAC3 component

Organism: Galdieria sulphuraria
Source: MapMan bin assignment (Mercator4 X4, Ensembl Plants 39)

Genes assigned to this bin (1):
- Gasu_12780 (nucleotide binding / ubiquitin-protein ligase)

Identifier: 16.4.5.1.4
Parent bin: RNA processing > RNA splicing > spliceosome-associated non-snRNP MOS4-associated complex (MAC) > core components
